Pathway: Thiamine metabolism - Fictibacillus enclensis
KEGG pathway fec00730
Organism: Fictibacillus enclensis (Prokaryotes > Bacteria > Bacilli > Fictibacillus)
Derived from the reference map by orthology, which does not show that the pathway is active here.
Only part of this genome's gene assignments is listed here.
Class: Metabolism > Metabolism of cofactors and vitamins

## Thiamine salvage pathway, HMP/HET => TMP (module M00899, complete in this genome)
Step 1: 5-(2-Hydroxyethyl)-4-methylthiazole => 4-Methyl-5-(2-phosphooxyethyl)thiazole. ATP + 5-(2-Hydroxyethyl)-4-methylthiazole <=> ADP + 4-Methyl-5-(2-phosphooxyethyl)thiazole (R04448, EC 2.7.1.50). Catalysed by hydroxyethylthiazole kinase: thiM (QNH15_09075).
Step 2: New starting compound: 4-Amino-5-hydroxymethyl-2-methylpyrimidine => 4-Amino-2-methyl-5-(phosphooxymethyl)pyrimidine. ATP + 4-Amino-5-hydroxymethyl-2-methylpyrimidine <=> ADP + 4-Amino-2-methyl-5-(phosphooxymethyl)pyrimidine (R03471, EC 2.7.1.49). Catalysed by hydroxymethylpyrimidine/phosphomethylpyrimidine kinase: thiD (QNH15_09070).
Step 3: 4-Amino-2-methyl-5-(phosphooxymethyl)pyrimidine => 4-Amino-5-hydroxymethyl-2-methylpyrimidine diphosphate. ATP + 4-Amino-2-methyl-5-(phosphooxymethyl)pyrimidine <=> ADP + 4-Amino-5-hydroxymethyl-2-methylpyrimidine diphosphate (R04509, EC 2.7.4.7). Catalysed by hydroxymethylpyrimidine/phosphomethylpyrimidine kinase: thiD.
Step 4: 4-Amino-5-hydroxymethyl-2-methylpyrimidine diphosphate + 4-Methyl-5-(2-phosphooxyethyl)thiazole => Thiamin monophosphate. 4-Amino-5-hydroxymethyl-2-methylpyrimidine diphosphate + 4-Methyl-5-(2-phosphooxyethyl)thiazole <=> Diphosphate + Thiamin monophosphate (R03223, EC 2.5.1.3). Catalysed by thiamine-phosphate pyrophosphorylase: thiE (QNH15_09080).

## Thiamine biosynthesis, prokaryotes, AIR (+ DXP/glycine) => TMP/TPP (module M00895, partly present)
Step 1: Sulfur-carrier protein => Adenylyl-[sulfur-carrier protein]. Reaction R07459.
Step 2: Adenylyl-[sulfur-carrier protein] => Thiocarboxy-[sulfur-carrier protein]. [Enzyme]-S-sulfanylcysteine + Adenylyl-[sulfur-carrier protein] + Reduced acceptor <=> AMP + Thiocarboxy-[sulfur-carrier protein] + [Enzyme]-cysteine + Acceptor (R07461, EC 2.8.1.4). Catalysed by tRNA uracil 4-sulfurtransferase: thiI (QNH15_17640).
Step 3: New starting compound: Glycine => Iminoglycine. Glycine + Oxygen <=> Iminoglycine + Hydrogen peroxide (R07463, EC 1.4.3.19). Catalysed by glycine oxidase: thiO (QNH15_05695).
Step 4: 1-Deoxy-D-xylulose 5-phosphate + Iminoglycine + Thiocarboxy-[sulfur-carrier protein] => 2-[(2R,5Z)-2-Carboxy-4-methylthiazol-5(2H)-ylidene]ethyl phosphate. 1-Deoxy-D-xylulose 5-phosphate + Iminoglycine + Thiocarboxy-[sulfur-carrier protein] <=> 2-[(2R,5Z)-2-Carboxy-4-methylthiazol-5(2H)-ylidene]ethyl phosphate + Sulfur-carrier protein + 2 H2O (R10247, EC 2.8.1.10). Catalysed by thiazole synthase: QNH15_05705.
Step 5: 2-[(2R,5Z)-2-Carboxy-4-methylthiazol-5(2H)-ylidene]ethyl phosphate => 2-(2-Carboxy-4-methylthiazol-5-yl)ethyl phosphate. Reaction R09977.
Step 6: New starting compound: Aminoimidazole ribotide => 4-Amino-2-methyl-5-(phosphooxymethyl)pyrimidine. Aminoimidazole ribotide + S-Adenosyl-L-methionine <=> 4-Amino-2-methyl-5-(phosphooxymethyl)pyrimidine + 5'-Deoxyadenosine + L-Methionine + Formate + CO (R03472, EC 4.1.99.17). Catalysed by phosphomethylpyrimidine synthase: thiC (QNH15_06300).
Step 7: 4-Amino-2-methyl-5-(phosphooxymethyl)pyrimidine => 4-Amino-5-hydroxymethyl-2-methylpyrimidine diphosphate. Reaction R04509 (thiD), as in step 3 of module M00899.
Step 8: 4-Amino-5-hydroxymethyl-2-methylpyrimidine diphosphate + 2-(2-Carboxy-4-methylthiazol-5-yl)ethyl phosphate => Thiamin monophosphate. 4-Amino-5-hydroxymethyl-2-methylpyrimidine diphosphate + 2-(2-Carboxy-4-methylthiazol-5-yl)ethyl phosphate <=> Thiamin monophosphate + Diphosphate + CO2 (R10712, EC 2.5.1.3). Catalysed by thiamine-phosphate pyrophosphorylase: thiE.
Step 9: Thiamin monophosphate => Thiamin diphosphate. ATP + Thiamin monophosphate <=> ADP + Thiamin diphosphate (R00617, EC 2.7.4.16). Catalysed by thiamine-monophosphate kinase: thiL (QNH15_01400).

## Further reactions
* Thiamin monophosphate => Thiamine. Thiamin monophosphate + H2O <=> Thiamine + Orthophosphate (R02135, EC 3.1.3.1, 3.1.3.100). Catalysed by alkaline phosphatase: QNH15_08185; ribosome biogenesis GTPase / thiamine phosphate phosphatase: rsgA (QNH15_04050), rsgA (QNH15_10885).
* Thiamin diphosphate => Thiamin monophosphate. Thiamin diphosphate + H2O <=> Thiamin monophosphate + Orthophosphate (R00615, EC 3.6.1.-). Catalysed by ribosome biogenesis GTPase / thiamine phosphate phosphatase: rsgA.
* Thiamine => 4-Amino-5-hydroxymethyl-2-methylpyrimidine + 5-(2-Hydroxyethyl)-4-methylthiazole. Thiamine + H2O <=> 4-Amino-5-hydroxymethyl-2-methylpyrimidine + 5-(2-Hydroxyethyl)-4-methylthiazole + H+ (R02133, EC 3.5.99.2). Catalysed by thiaminase (transcriptional activator TenA): tenA (QNH15_05720).
* N-Formyl-4-amino-5-aminomethyl-2-methylpyrimidine => 4-Amino-5-aminomethyl-2-methylpyrimidine. N-Formyl-4-amino-5-aminomethyl-2-methylpyrimidine + H2O <=> 4-Amino-5-aminomethyl-2-methylpyrimidine + Formate (R11313, EC 3.5.1.-). Catalysed by formylaminopyrimidine deformylase: QNH15_05715.
* 4-Amino-5-aminomethyl-2-methylpyrimidine => 4-Amino-5-hydroxymethyl-2-methylpyrimidine. 4-Amino-5-aminomethyl-2-methylpyrimidine + H2O <=> 4-Amino-5-hydroxymethyl-2-methylpyrimidine + Ammonia (R09993, EC 3.5.99.2). Catalysed by thiaminase (transcriptional activator TenA): tenA.
* D-Glyceraldehyde 3-phosphate + Pyruvate => 1-Deoxy-D-xylulose 5-phosphate. Pyruvate + D-Glyceraldehyde 3-phosphate <=> 1-Deoxy-D-xylulose 5-phosphate + CO2 (R05636, EC 2.2.1.7). Catalysed by 1-deoxy-D-xylulose-5-phosphate synthase: dxs (QNH15_15005).

## Modules complete in this genome
* Thiamine salvage pathway, HMP/HET => TMP (M00899)
